Organism: Solanum lycopersicum
Source: MapMan bin assignment (PLAZA 5.0)

Genes assigned to this bin (5):
LOC101243866, LOC101256631, LOC101259304, LOC101267745, Solyc08g006870.4

MapMan bin: Protein homeostasis > ubiquitin-proteasome system > ubiquitin-fold protein conjugation > Cullin-based ubiquitylation complexes > CUL3-BTB E3 ubiquitin ligase complexes > BTB/POZ substrate adaptor activities > substrate adaptor (NPY)
Identifier: 19.2.2.8.2.2.8
Parent bin: Protein homeostasis > ubiquitin-proteasome system > ubiquitin-fold protein conjugation > Cullin-based ubiquitylation complexes > CUL3-BTB E3 ubiquitin ligase complexes > BTB/POZ substrate adaptor activities
